L-methionine biosynthesis via salvage pathway in Chthonomonas calidirosea T49

Class: Amino-acid biosynthesis. Proteins placed by automatic annotation (unreviewed entries).

Sub-pathway: L-methionine from S-methyl-5-thio-alpha-D-ribose 1-phosphate
Step 1 of 6: S-methyl-5-thioribose-1-phosphate isomerase (EC 5.3.1.23). Genes: mtnA (CCALI_00673, S0EXH7)
  5-(methylsulfanyl)-alpha-D-ribose 1-phosphate = 5-(methylsulfanyl)-D-ribulose 1-phosphate [RHEA:19989]
